MapMan bin: Protein biosynthesis > organelle machinery > plastidial ribosome > small ribosomal subunit proteome > component psRPS10
Species: Acer truncatum
Database: MapMan bin assignment (PLAZA 5.0)
Identifier: 17.7.2.2.10
Parent bin: Protein biosynthesis > organelle machinery > plastidial ribosome > small ribosomal subunit proteome

Genes assigned to this bin (1):
- Atru.chr2.3664
